Organism: Mus musculus
Source: Rat Genome Database disease ontology annotations
Evidence codes: ISO sequence orthology

Genes annotated directly (2):
- Ergic1 (endoplasmic reticulum-golgi intermediate compartment 1): ISO from CTD; ISO from OMIM; ISO from ClinVar PMID:25741868
- Lgi4 (leucine-rich repeat LGI family, member 4): ISO from ClinVar PMID:25741868

Disease: neurogenic-type arthrogryposis multiplex congenita-2
An arthrogryposis multiplex congenita that is characterized by congenital contractures at the elbows and knees, myopathy, absence of muscle spindles, congenital heart disease and spinal motor neuron depletion, and has material basis in autosomal recessive inheritance of homozygous mutation in the endoplasmic reticulum-golgi intermediate compartment protein 1 gene (ERGIC1) on chromosome region 5q35.
Identifier: DOID:0090124
Synonyms: AMC2; AMCN; AMC, neurogenic type; arthrogryposis multiplex congenita neurogenic type; neurogenic arthrogryposis multiplex congenita; neurogenic arthrogryposis multiplex congenita 2
Parent terms: is a arthrogryposis multiplex congenita
